Organism: Triticum aestivum
Source: MapMan bin assignment (PLAZA 5.0)

Genes assigned to this bin (3):
- LOC123060771 (U11/U12 small nuclear ribonucleoprotein 59 kDa protein)
- LOC123069327 (U11/U12 small nuclear ribonucleoprotein 59 kDa protein)
- LOC123077850 (U11/U12 small nuclear ribonucleoprotein 59 kDa protein)

MapMan bin: RNA processing > pre-mRNA splicing > U12-type-intron-specific minor spliceosome > U11 small nuclear ribonucleoprotein particle (snRNP) > protein factor (U11-59K)
Identifier: 16.2.4.1.3
Parent bin: RNA processing > pre-mRNA splicing > U12-type-intron-specific minor spliceosome > U11 small nuclear ribonucleoprotein particle (snRNP)
